One subsystem of AGORA2 Klebsiella oxytoca ERR2221348, a genome-scale metabolic model of Klebsiella oxytoca ERR2221348, version 2.01: 14 reactions and 25 genes.
Reactions are grouped by the subsystem they have in other AGORA2 strains.

1. Formate Dehydrogenase, EC 1.2.1.2
   Formate + NAD+ => CO2 + NADH  (cytoplasm)
   Genes: ERR2221348.contigs.RAST.CDS.4433 or ERR2221348.contigs.RAST.CDS.4435 or ERR2221348.contigs.RAST.CDS.4436 or ERR2221348.contigs.RAST.CDS.4434 or ERR2221348.contigs.RAST.CDS.4407 or ERR2221348.contigs.RAST.CDS.822 or ERR2221348.contigs.RAST.CDS.823 or ERR2221348.contigs.RAST.CDS.820 or ERR2221348.contigs.RAST.CDS.821 or ERR2221348.contigs.RAST.CDS.824

2. Glycolaldehyde dehydrogenase, EC 1.2.1.21
   glycolaldehyde + H2O + NAD+ <=> glycolate + 2 H+ + NADH  (cytoplasm)
   Genes: ERR2221348.contigs.RAST.CDS.4549

3. Glyoxylate synthase, reversible, EC 2.3.3.9
   CoA + H+ + L-malate <=> Acetyl-CoA + glyoxylate + H2O  (cytoplasm)
   Genes: ERR2221348.contigs.RAST.CDS.2980

4. glyoxalate carboligase, EC 4.1.1.47
   2 glyoxylate + H+ => 2-Hydroxy-3-oxopropanoate + CO2  (cytoplasm)
   Genes: ERR2221348.contigs.RAST.CDS.4867

5. hydroxypyruvate isomerase, EC 5.3.1.22
   3-hydroxypyruvate <=> 2-Hydroxy-3-oxopropanoate  (cytoplasm)
   Genes: ERR2221348.contigs.RAST.CDS.4866 or ERR2221348.contigs.RAST.CDS.2841

6. tartronate semialdehyde reductase irreversible
   2-Hydroxy-3-oxopropanoate + H+ + NADH => D-glycerate + NAD+  (cytoplasm)
   Genes: ERR2221348.contigs.RAST.CDS.797 or ERR2221348.contigs.RAST.CDS.4865

7. tartronate semialdehyde reductase, NADP, EC 1.1.1.60
   2-Hydroxy-3-oxopropanoate + H+ + NADPH <=> D-glycerate + NADP+  (cytoplasm)
   Genes: ERR2221348.contigs.RAST.CDS.797 or ERR2221348.contigs.RAST.CDS.4865

8. Glyoxylate Oxidase
   glyoxylate + H2O + NAD+ => 2 H+ + NADH + oxalate(2-)  (cytoplasm)
   Genes: ERR2221348.contigs.RAST.CDS.165 or ERR2221348.contigs.RAST.CDS.3209

9. lacaldehyde reductase (S-propane-1,2-diol forming), EC 1.1.1.77
   H+ + (S)-lactaldehyde + NADH <=> (S)-propane-1,2-diol + NAD+  (cytoplasm)
   Genes: ERR2221348.contigs.RAST.CDS.5611

10. Phosphoglycolate Phosphatase, EC 3.1.3.18
   2-phosphonatoglycolate(3-) + H2O => glycolate + phosphate  (cytoplasm)
   Genes: ERR2221348.contigs.RAST.CDS.1649

11. (R,R)-tartrate carboxy-lyase (D-glycerate-forming), irreversible
   H+ + L-tartrate => CO2 + D-glycerate  (cytoplasm)
   Genes: ERR2221348.contigs.RAST.CDS.2419 and ERR2221348.contigs.RAST.CDS.2419

12. L(+)-tartrate dehydratase, EC 4.2.1.32
   L-tartrate => H2O + Oxaloacetate  (cytoplasm)
   Genes: ERR2221348.contigs.RAST.CDS.110 or ERR2221348.contigs.RAST.CDS.2806 or ERR2221348.contigs.RAST.CDS.109

13. tartrate dehydrogenase, EC 1.1.1.93
   NAD+ + L-tartrate <=> H+ + NADH + Oxaloglycolate  (cytoplasm)
   Genes: ERR2221348.contigs.RAST.CDS.2419 and ERR2221348.contigs.RAST.CDS.2419

14. meso-Tartaric acid:NAD+ oxidoreductase, EC 1.1.1.93
   NAD+ + meso-Tartrate <=> H+ + NADH + Oxaloglycolate  (cytoplasm)
   Genes: ERR2221348.contigs.RAST.CDS.2419 and ERR2221348.contigs.RAST.CDS.2419

Genes: ERR2221348.contigs.RAST.CDS.4433, ERR2221348.contigs.RAST.CDS.4435, ERR2221348.contigs.RAST.CDS.4436, ERR2221348.contigs.RAST.CDS.4434, ERR2221348.contigs.RAST.CDS.4407, ERR2221348.contigs.RAST.CDS.822, ERR2221348.contigs.RAST.CDS.823, ERR2221348.contigs.RAST.CDS.820, ERR2221348.contigs.RAST.CDS.821, ERR2221348.contigs.RAST.CDS.824, ERR2221348.contigs.RAST.CDS.4549, ERR2221348.contigs.RAST.CDS.4867, ERR2221348.contigs.RAST.CDS.165, ERR2221348.contigs.RAST.CDS.3209, ERR2221348.contigs.RAST.CDS.2980, ERR2221348.contigs.RAST.CDS.4866, ERR2221348.contigs.RAST.CDS.2841, ERR2221348.contigs.RAST.CDS.5611, ERR2221348.contigs.RAST.CDS.1649, ERR2221348.contigs.RAST.CDS.2419, ERR2221348.contigs.RAST.CDS.110, ERR2221348.contigs.RAST.CDS.2806, ERR2221348.contigs.RAST.CDS.109, ERR2221348.contigs.RAST.CDS.797, ERR2221348.contigs.RAST.CDS.4865

Subsystem: Glyoxylate and dicarboxylate metabolism